Organism: Flavobacterium reichenbachii. Proteins placed by automatic annotation (unreviewed entries).

Sub-pathway: acetyl-CoA from acetate
Step 1 of 2: acetate kinase (EC 2.7.2.1). Genes: ackA (IW19_09590, A0A085ZMU1)
  acetate + ATP = acetyl phosphate + ADP [RHEA:11352]
Step 2 of 2: phosphate acetyltransferase (EC 2.3.1.8). Genes: IW19_09595 (A0A085ZMU2)
  acetyl-CoA + phosphate = acetyl phosphate + CoA [RHEA:19521]

Pathway: acetyl-CoA biosynthesis (metabolic intermediate biosynthesis) in Flavobacterium reichenbachii.
